Organism: Brachypodium stacei
Source: PlantRegMap
Method: promoter motif matches that lie in conserved elements or pass the FunTFBS conservation filter

Targets with a functional binding site (FunTFBS) (583):
Brast04G045500, Brast06G023600, Brast09G231600, Brast08G000500, Brast02G296800, Brast01G049800, Brast02G186800, Brast10G093600, Brast10G012200, Brast01G329100, Brast04G307400, Brast02G290300, Brast01G315900, Brast05G100300, Brast02G182700, Brast09G068900, Brast04G253400, Brast01G048700, Brast02G143900, Brast07G204900, Brast04G329600, Brast04G025100, Brast03G187800, Brast04G283900, Brast10G031200,
Brast05G122400, Brast04G010600, Brast05G222900, Brast01G128600, Brast01G061900, Brast09G016400, Brast07G223400, Brast06G216100, Brast06G099800, Brast10G169200, Brast02G316100, Brast08G241500, Brast01G184800, Brast08G213900, Brast06G096500, Brast04G002500, Brast10G095800, Brast01G079400, Brast05G199800, Brast04G080900, Brast06G076000, Brast01G284100, Brast02G172100, Brast01G321400, Brast07G096600,
Brast08G046100, Brast04G063400, Brast04G070400, Brast10G069500, Brast03G153200, Brast09G071100, Brast05G010600, Brast02G135100, Brast01G334400, Brast04G144800, Brast04G022900, Brast02G142100, Brast02G202100, Brast03G073100, Brast03G151400, Brast03G070000, Brast04G228900, Brast04G192000, Brast01G118200, Brast02G301700, Brast07G088200, Brast08G027900, Brast04G225300, Brast01G183700, Brast01G276200,
Brast03G122400, Brast04G286200, Brast09G200800, Brast07G055300, Brast04G051500, Brast04G146300, Brast05G018500, Brast05G281900, Brast06G023100, Brast08G158200, Brast09G005700, Brast04G232500, Brast04G048100, Brast08G176000, Brast09G109800, Brast01G299700, Brast03G212600, Brast04G086500, Brast06G049700, Brast08G127400, Brast04G337500, Brast03G160600, Brast07G022000, Brast01G057500, Brast04G030800,
Brast08G089400, Brast01G383900, Brast02G173400, Brast05G173100, Brast02G150400, Brast07G165800, Brast03G221700, Brast06G157000, Brast04G334100, Brast04G054000, Brast01G346100, Brast04G132100, Brast01G157200, Brast09G119100, Brast02G079000, Brast10G197300, Brast10G088800, Brast01G155200, Brast05G287100, Brast04G213400, Brast03G073000, Brast09G132000, Brast02G345400, Brast04G288500, Brast06G031700,
Brast02G328800, Brast06G238700, Brast05G108700, Brast06G116800, Brast07G021600, Brast10G006400, Brast04G211800, Brast02G078000, Brast01G160800, Brast03G034600, Brast08G171200, Brast07G146300, Brast01G179400, Brast06G137800, Brast09G062900, Brast03G060700, Brast07G121300, Brast10G117300, Brast08G033700, Brast05G140000, Brast05G179000, Brast08G137800, Brast04G326800, Brast08G222900, Brast06G031200,
Brast02G384300, Brast09G148200, Brast05G189800, Brast08G227100, Brast02G136900, Brast03G182500, Brast01G243500, Brast04G266900, Brast05G281800, Brast03G034000, Brast09G020400, Brast03G062500, Brast08G039500, Brast10G193400, Brast07G049700, Brast09G192400, Brast02G238000, Brast07G066100, Brast07G073200, Brast02G388700, Brast07G079800, Brast02G393700, Brast04G308600, Brast05G122800, Brast01G168900,
Brast09G190700, Brast03G047700, Brast06G236000, Brast03G057700, Brast07G093600, Brast01G108300, Brast08G035900, Brast07G230700, Brast05G036500, Brast04G081000, Brast03G279400, Brast05G077200, Brast05G243300, Brast05G270400, Brast06G168800, Brast10G106500, Brast10G178600, Brast04G334000, Brast04G288700, Brast03G191100, Brast07G237600, Brast02G181100, Brast02G194700, Brast10G131100, Brast02G042200,
Brast09G257000, Brast03G096700, Brast10G026700, Brast01G291100, Brast01G401600, Brast06G074500, Brast02G299600, Brast01G112000, Brast09G215200, Brast01G021400, Brast02G327600, Brast04G054100, Brast08G012300, Brast02G136800, Brast06G212300, Brast02G064100, Brast06G216000, Brast02G365300, Brast06G031300, Brast02G381200, Brast10G116100, Brast06G022700, Brast03G131900, Brast04G322600, Brast03G256400,
Brast04G243200, Brast04G051600, Brast05G210000, Brast08G033600, Brast04G333200, Brast01G341400, Brast01G007500, Brast03G291000, Brast01G219100, Brast05G154800, Brast10G186800, Brast10G049100, Brast09G140500, Brast05G141300, Brast04G026400, Brast08G085300, Brast01G329300, Brast08G186600, Brast08G015100, Brast01G122000, Brast03G144900, Brast06G207300, Brast02G082300, Brast01G391500, Brast06G240400,
Brast09G016300, Brast05G065000, Brast01G008300, Brast01G007900, Brast03G146100, Brast04G171300, Brast03G285000, Brast03G077800, Brast07G049100, Brast02G189300, Brast05G043600, Brast09G035600, Brast04G007600, Brast05G214000, Brast01G369000, Brast07G119100, Brast01G056900, Brast01G387200, Brast02G245100, Brast09G268400, Brast07G005200, Brast02G048800, Brast01G021300, Brast07G204700, Brast05G292400,
Brast05G223700, Brast04G003500, Brast02G316000, Brast10G177400, Brast03G294200, Brast04G075300, Brast01G059100, Brast04G085700, Brast07G126300, Brast04G059300, Brast10G104500, Brast01G179700, Brast08G218600, Brast09G245400, Brast02G099800, Brast10G076700, Brast04G147700, Brast05G017500, Brast04G062700, Brast03G030300, Brast07G026900, Brast03G310900, Brast02G173800, Brast01G034100, Brast05G260600,
Brast03G013600, Brast03G039300, Brast09G228800, Brast04G063300, Brast06G217200, Brast08G180000, Brast02G291800, Brast05G171000, Brast07G069900, Brast06G239900, Brast09G148100, Brast05G296000, Brast05G287300, Brast09G167800, Brast04G341600, Brast07G042300, Brast05G087100, Brast05G231200, Brast06G229100, Brast01G354400, Brast09G260400, Brast08G244100, Brast06G017500, Brast07G124200, Brast05G108600,
Brast04G206200, Brast08G223000, Brast10G090500, Brast07G037100, Brast01G173400, Brast08G153400, Brast01G315800, Brast04G136300, Brast04G106100, Brast01G399200, Brast08G207500, Brast02G374700, Brast05G002100, Brast02G384800, Brast08G186500, Brast06G101200, Brast04G337400, Brast03G187700, Brast05G197500, Brast03G188100, Brast04G330500, Brast04G002600, Brast01G401200, Brast07G071900, Brast09G227900,
Brast07G044000, Brast02G226900, Brast09G016500, Brast03G089300, Brast10G185400, Brast04G258300, Brast04G291600, Brast03G285100, Brast10G062900, Brast04G070900, Brast10G044100, Brast02G036700, Brast08G197700, Brast07G095000, Brast07G237500, Brast03G098800, Brast04G133000, Brast01G313100, Brast10G076800, Brast08G119500, Brast02G339000, Brast10G099900, Brast09G179700, Brast02G100200, Brast01G403700,
Brast04G339300, Brast01G072300, Brast06G022900, Brast07G060900, Brast02G150500, Brast06G195200, Brast05G225800, Brast02G384400, Brast09G119000, Brast03G139600, Brast09G198300, Brast05G134600, Brast09G029000, Brast05G222700, Brast02G392400, Brast06G112100, Brast07G188000, Brast08G222400, Brast10G039400, Brast08G076200, Brast02G231700, Brast09G261500, Brast07G062300, Brast01G196500, Brast02G022700,
Brast02G349000, Brast04G134600, Brast02G074700, Brast02G204700, Brast01G298000, Brast07G216800, Brast04G098800, Brast08G173000, Brast01G180400, Brast02G388600, Brast08G049100, Brast01G374400, Brast09G114300, Brast01G013600, Brast03G051600, Brast02G339800, Brast02G362600, Brast01G358700, Brast04G136400, Brast01G294900, Brast08G104800, Brast03G115500, Brast01G313200, Brast10G044500, Brast08G109200,
Brast08G175800, Brast01G152100, Brast09G046100, Brast01G014000, Brast04G070800, Brast02G386600, Brast06G224800, Brast01G395100, Brast08G210700, Brast07G218000, Brast05G051500, Brast04G058700, Brast02G386500, Brast05G210700, Brast02G061000, Brast06G191400, Brast02G355100, Brast07G084300, Brast10G026600, Brast01G359400, Brast07G125400, Brast09G245000, Brast01G270500, Brast10G154800, Brast05G084500,
Brast06G080300, Brast03G112600, Brast06G187300, Brast06G237800, Brast04G331200, Brast08G079100, Brast09G119700, Brast10G001800, Brast02G249000, Brast10G151800, Brast03G077700, Brast05G121200, Brast03G191500, Brast01G300800, Brast04G199900, Brast09G202100, Brast07G163200, Brast03G234100, Brast04G341500, Brast01G158800, Brast08G024200, Brast06G205300, Brast07G089400, Brast09G203500, Brast07G106300,
Brast10G106700, Brast08G214300, Brast02G322600, Brast10G066900, Brast05G285700, Brast02G067100, Brast06G065200, Brast08G247600, Brast02G365400, Brast07G052700, Brast07G165900, Brast10G074100, Brast09G040400, Brast02G303300, Brast06G023000, Brast05G214300, Brast08G115500, Brast03G068000, Brast05G253300, Brast09G239000, Brast01G191000, Brast03G051200, Brast07G230300, Brast03G136200, Brast02G319800,
Brast04G304500, Brast01G384100, Brast04G030900, Brast10G039500, Brast01G080700, Brast01G297100, Brast09G234500, Brast03G308800, Brast02G008700, Brast02G149400, Brast03G140400, Brast02G001400, Brast07G069600, Brast03G055400, Brast02G113700, Brast09G268100, Brast04G331600, Brast10G074000, Brast02G372700, Brast08G205000, Brast01G122200, Brast02G197700, Brast05G296100, Brast10G053900, Brast08G093900,
Brast01G413300, Brast03G303800, Brast03G053700, Brast08G231400, Brast04G010500, Brast09G017100, Brast09G161100, Brast07G213800, Brast09G241100, Brast01G355000, Brast03G076100, Brast05G197600, Brast06G116900, Brast04G258800, Brast05G033100, Brast05G190100, Brast07G133900, Brast07G242300, Brast09G264200, Brast08G231600, Brast06G061000, Brast06G030900, Brast10G009900, Brast03G294400, Brast02G036900,
Brast08G172300, Brast09G024700, Brast07G079900, Brast06G214000, Brast06G178800, Brast10G199900, Brast01G049700, Brast07G041000, Brast05G040000, Brast02G085900, Brast04G212500, Brast04G059400, Brast02G053800, Brast05G116700, Brast02G135200, Brast05G165900, Brast03G160700, Brast04G235200, Brast04G059600, Brast03G234000, Brast08G079200, Brast07G042200, Brast07G151900, Brast10G186900, Brast04G306000,
Brast08G057200, Brast01G057600, Brast09G261000, Brast05G176000, Brast06G058800, Brast09G082300, Brast04G256100, Brast05G011700

Targets with a motif in a conserved element (991):
Brast01G000900 Brast01G001800 Brast01G005300 Brast01G007000 Brast01G008000 Brast01G010400 Brast01G010700 Brast01G011400 Brast01G013200 Brast01G013300 Brast01G014600 Brast01G015100 Brast01G016600 Brast01G018500 Brast01G027300 Brast01G028900 Brast01G029400 Brast01G029600 Brast01G030600 Brast01G030700 Brast01G034900 Brast01G035700 Brast01G041700 Brast01G041800 Brast01G043400
Brast01G045900 Brast01G046900 Brast01G047400 Brast01G048800 Brast01G049500 Brast01G050100 Brast01G050200 Brast01G055900 Brast01G056000 Brast01G063000 Brast01G066600 Brast01G067400 Brast01G069200 Brast01G069800 Brast01G071700 Brast01G073000 Brast01G076000 Brast01G077000 Brast01G080200 Brast01G081800 Brast01G089100 Brast01G090300 Brast01G095800 Brast01G097000 Brast01G099600
Brast01G103600 Brast01G104700 Brast01G104900 Brast01G106800 Brast01G107200 Brast01G110100 Brast01G112100 Brast01G113500 Brast01G115700 Brast01G118600 Brast01G120500 Brast01G124200 Brast01G124900 Brast01G126900 Brast01G128400 Brast01G133100 Brast01G135700 Brast01G135800 Brast01G135900 Brast01G138100 Brast01G142300 Brast01G149500 Brast01G150100 Brast01G150400 Brast01G150800
Brast01G151800 Brast01G152900 Brast01G156200 Brast01G163700 Brast01G166900 Brast01G172500 Brast01G174000 Brast01G176000 Brast01G178800 Brast01G182000 Brast01G182400 Brast01G185200 Brast01G191400 Brast01G195100 Brast01G196200 Brast01G196800 Brast01G198200 Brast01G199400 Brast01G203700 Brast01G208200 Brast01G209700 Brast01G214200 Brast01G216100 Brast01G220200 Brast01G221100
Brast01G222600 Brast01G224400 Brast01G225200 Brast01G227300 Brast01G227500 Brast01G239100 Brast01G240700 Brast01G246200 Brast01G250800 Brast01G251500 Brast01G251600 Brast01G254700 Brast01G270900 Brast01G274900 Brast01G275000 Brast01G281900 Brast01G287200 Brast01G295000 Brast01G299600 Brast01G303200 Brast01G310300 Brast01G314100 Brast01G315400 Brast01G317200 Brast01G317300
Brast01G317400 Brast01G319600 Brast01G319800 Brast01G323500 Brast01G323600 Brast01G324500 Brast01G324800 Brast01G324900 Brast01G325000 Brast01G328600 Brast01G337600 Brast01G348900 Brast01G349600 Brast01G349700 Brast01G354900 Brast01G358100 Brast01G363500 Brast01G364400 Brast01G367200 Brast01G367700 Brast01G369100 Brast01G371100 Brast01G372700 Brast01G374600 Brast01G376300
Brast01G377400 Brast01G379700 Brast01G385700 Brast01G386200 Brast01G386900 Brast01G388000 Brast01G389900 Brast01G393800 Brast01G394200 Brast01G394300 Brast01G394500 Brast01G395500 Brast01G395600 Brast01G397900 Brast01G398700 Brast01G402000 Brast01G406200 Brast01G411900 Brast01G412000 Brast01G412100 Brast01G413400 Brast01G414400 Brast01G414500 Brast01G414700 Brast02G000100
Brast02G000500 Brast02G001500 Brast02G002000 Brast02G002300 Brast02G002400 Brast02G007900 Brast02G009000 Brast02G009300 Brast02G009400 Brast02G010200 Brast02G015300 Brast02G015600 Brast02G015700 Brast02G022900 Brast02G024500 Brast02G027100 Brast02G027500 Brast02G031300 Brast02G033200 Brast02G038600 Brast02G044400 Brast02G047800 Brast02G048900 Brast02G052200 Brast02G053000
Brast02G055700 Brast02G061400 Brast02G066200 Brast02G068800 Brast02G073100 Brast02G076600 Brast02G081200 Brast02G082700 Brast02G082800 Brast02G083900 Brast02G089700 Brast02G091000 Brast02G091300 Brast02G096400 Brast02G096600 Brast02G101000 Brast02G101100 Brast02G101400 Brast02G101800 Brast02G105600 Brast02G105900 Brast02G108700 Brast02G112000 Brast02G112500 Brast02G113200
Brast02G115100 Brast02G116600 Brast02G119800 Brast02G122000 Brast02G123100 Brast02G123300 Brast02G123700 Brast02G133900 Brast02G134600 Brast02G138600 Brast02G140200 Brast02G142400 Brast02G146000 Brast02G154800 Brast02G155600 Brast02G157800 Brast02G160700 Brast02G162400 Brast02G169300 Brast02G172500 Brast02G174400 Brast02G176900 Brast02G178000 Brast02G180800 Brast02G182600
Brast02G183900 Brast02G188600 Brast02G189700 Brast02G189800 Brast02G190000 Brast02G191500 Brast02G203900 Brast02G210300 Brast02G219600 Brast02G223400 Brast02G223700 Brast02G223800 Brast02G227000 Brast02G229200 Brast02G240100 Brast02G246300 Brast02G249400 Brast02G250100 Brast02G250300 Brast02G252400 Brast02G253900 Brast02G254100 Brast02G254900 Brast02G255800 Brast02G256400
Brast02G258400 Brast02G262900 Brast02G263000 Brast02G271700 Brast02G272500 Brast02G272800 Brast02G273400 Brast02G274700 Brast02G277000 Brast02G278200 Brast02G279100 Brast02G281900 Brast02G285600 Brast02G287800 Brast02G299500 Brast02G300800 Brast02G303800 Brast02G308000 Brast02G317000 Brast02G323900 Brast02G325200 Brast02G325800 Brast02G326700 Brast02G328000 Brast02G333300
Brast02G335100 Brast02G337000 Brast02G338000 Brast02G340700 Brast02G342900 Brast02G348700 Brast02G349400 Brast02G356700 Brast02G357000 Brast02G357500 Brast02G359600 Brast02G363500 Brast02G366900 Brast02G369000 Brast02G370100 Brast02G371900 Brast02G377900 Brast02G378000 Brast02G381700 Brast02G382500 Brast02G384600 Brast02G384700 Brast02G390700 Brast02G390900 Brast02G391100
Brast02G391200 Brast02G394600 Brast03G000100 Brast03G003300 Brast03G006200 Brast03G010800 Brast03G011900 Brast03G013700 Brast03G017200 Brast03G025600 Brast03G038300 Brast03G041300 Brast03G042300 Brast03G044100 Brast03G045700 Brast03G050400 Brast03G050700 Brast03G050800 Brast03G055600 Brast03G056500 Brast03G067300 Brast03G067400 Brast03G078700 Brast03G086900 Brast03G087000
Brast03G092700 Brast03G102200 Brast03G127000 Brast03G134100 Brast03G144300 Brast03G145300 Brast03G147900 Brast03G148000 Brast03G159200 Brast03G163700 Brast03G164600 Brast03G165100 Brast03G165200 Brast03G173400 Brast03G175500 Brast03G183500 Brast03G186400 Brast03G189000 Brast03G190300 Brast03G194300 Brast03G194600 Brast03G199300 Brast03G200600 Brast03G204200 Brast03G204900
Brast03G205000 Brast03G205700 Brast03G206400 Brast03G206900 Brast03G208900 Brast03G212100 Brast03G220900 Brast03G225700 Brast03G231500 Brast03G235300 Brast03G240300 Brast03G249600 Brast03G250500 Brast03G252000 Brast03G257100 Brast03G260600 Brast03G261300 Brast03G262500 Brast03G269000 Brast03G273600 Brast03G279300 Brast03G281500 Brast03G281600 Brast03G288900 Brast03G289000
Brast03G291600 Brast03G297500 Brast03G301000 Brast03G305000 Brast03G307100 Brast03G307200 Brast03G309900 Brast03G311700 Brast03G312400 Brast04G004400 Brast04G005700 Brast04G007900 Brast04G008800 Brast04G010100 Brast04G010400 Brast04G012400 Brast04G019100 Brast04G022800 Brast04G028600 Brast04G030400 Brast04G031800 Brast04G032000 Brast04G032100 Brast04G034100 Brast04G034200
Brast04G044200 Brast04G044700 Brast04G050000 Brast04G050100 Brast04G055400 Brast04G056900 Brast04G061800 Brast04G062600 Brast04G063100 Brast04G064900 Brast04G068400 Brast04G068500 Brast04G069000 Brast04G072100 Brast04G073000 Brast04G076300 Brast04G078800 Brast04G078900 Brast04G083900 Brast04G086000 Brast04G087300 Brast04G088400 Brast04G094500 Brast04G094600 Brast04G101200
Brast04G101300 Brast04G102800 Brast04G103800 Brast04G107900 Brast04G108200 Brast04G113700 Brast04G113800 Brast04G114400 Brast04G114500 Brast04G115600 Brast04G117500 Brast04G118800 Brast04G118900 Brast04G119100 Brast04G120800 Brast04G121400 Brast04G131600 Brast04G134800 Brast04G135100 Brast04G140500 Brast04G144700 Brast04G148200 Brast04G153500 Brast04G154200 Brast04G158500
Brast04G162400 Brast04G166500 Brast04G167300 Brast04G167400 Brast04G169000 Brast04G169600 Brast04G170100 Brast04G172400 Brast04G172800 Brast04G175300 Brast04G176400 Brast04G176900 Brast04G179300 Brast04G181400 Brast04G186300 Brast04G191300 Brast04G191400 Brast04G195700 Brast04G206100 Brast04G209100 Brast04G222400 Brast04G228100 Brast04G234600 Brast04G238900 Brast04G239400
Brast04G242600 Brast04G249200 Brast04G249300 Brast04G251900 Brast04G257500 Brast04G262000 Brast04G269300 Brast04G273100 Brast04G274000 Brast04G284300 Brast04G286100 Brast04G287400 Brast04G287500 Brast04G290600 Brast04G295400 Brast04G299500 Brast04G303200 Brast04G305300 Brast04G307000 Brast04G310800 Brast04G312300 Brast04G312500 Brast04G315600 Brast04G315900 Brast04G316300
Brast04G317600 Brast04G322000 Brast04G325400 Brast04G326500 Brast04G331500 Brast04G333700 Brast04G334800 Brast05G000600 Brast05G005400 Brast05G005500 Brast05G009400 Brast05G009500 Brast05G012700 Brast05G013100 Brast05G014700 Brast05G014900 Brast05G015600 Brast05G015800 Brast05G023400 Brast05G023500 Brast05G026500 Brast05G028300 Brast05G028600 Brast05G030500 Brast05G040400
Brast05G047400 Brast05G050500 Brast05G059600 Brast05G069900 Brast05G074500 Brast05G076300 Brast05G079600 Brast05G085600 Brast05G103600 Brast05G107800 Brast05G108000 Brast05G109000 Brast05G110600 Brast05G111600 Brast05G116600 Brast05G122300 Brast05G124000 Brast05G124300 Brast05G129200 Brast05G130900 Brast05G133000 Brast05G146900 Brast05G147800 Brast05G149600 Brast05G149900
Brast05G151200 Brast05G152700 Brast05G153000 Brast05G154900 Brast05G156600 Brast05G157400 Brast05G159500 Brast05G160000 Brast05G166700 Brast05G168100 Brast05G172500 Brast05G172900 Brast05G173000 Brast05G176900 Brast05G179200 Brast05G184100 Brast05G184300 Brast05G186400 Brast05G186800 Brast05G192300 Brast05G197400 Brast05G198400 Brast05G202400 Brast05G205800 Brast05G207600
Brast05G210300 Brast05G210400 Brast05G210800 Brast05G220000 Brast05G221500 Brast05G234900 Brast05G235000 Brast05G237600 Brast05G243800 Brast05G247800 Brast05G250600 Brast05G251500 Brast05G251700 Brast05G252600 Brast05G252700 Brast05G252800 Brast05G257700 Brast05G258500 Brast05G259000 Brast05G262700 Brast05G263400 Brast05G264400 Brast05G264900 Brast05G266000 Brast05G268200
Brast05G268400 Brast05G276600 Brast05G279900 Brast05G294600 Brast05G301700 Brast06G002300 Brast06G006100 Brast06G006500 Brast06G008500 Brast06G014200 Brast06G015100 Brast06G019300 Brast06G021400 Brast06G024000 Brast06G028200 Brast06G031800 Brast06G032100 Brast06G036400 Brast06G038800 Brast06G038900 Brast06G052600 Brast06G057600 Brast06G059800 Brast06G064000 Brast06G068200
Brast06G072000 Brast06G074300 Brast06G077200 Brast06G078700 Brast06G078900 Brast06G082800 Brast06G086500 Brast06G086600 Brast06G087900 Brast06G089200 Brast06G092600 Brast06G093300 Brast06G093400 Brast06G093800 Brast06G095600 Brast06G101400 Brast06G102100 Brast06G106900 Brast06G108600 Brast06G120400 Brast06G121400 Brast06G124100 Brast06G127600 Brast06G129000 Brast06G129100
Brast06G130600 Brast06G133900 Brast06G156500 Brast06G157300 Brast06G166300 Brast06G168300 Brast06G175100 Brast06G177100 Brast06G178200 Brast06G178700 Brast06G180700 Brast06G182700 Brast06G188100 Brast06G195000 Brast06G208500 Brast06G217800 Brast06G218900 Brast06G228300 Brast06G231500 Brast06G231600 Brast06G235300 Brast06G239300 Brast06G241100 Brast06G247200 Brast06G247400
Brast06G247500 Brast07G004900 Brast07G010000 Brast07G010600 Brast07G010700 Brast07G010800 Brast07G012100 Brast07G015500 Brast07G016000 Brast07G017700 Brast07G018100 Brast07G019200 Brast07G019900 Brast07G027000 Brast07G027100 Brast07G027200 Brast07G028800 Brast07G028900 Brast07G030000 Brast07G030100 Brast07G030800 Brast07G032000 Brast07G041500 Brast07G041600 Brast07G042900
Brast07G047800 Brast07G048600 Brast07G048700 Brast07G050000 Brast07G050100 Brast07G051100 Brast07G067800 Brast07G069200 Brast07G076700 Brast07G079500 Brast07G089300 Brast07G089800 Brast07G092300 Brast07G098600 Brast07G100100 Brast07G103400 Brast07G104200 Brast07G114800 Brast07G115000 Brast07G115700 Brast07G117500 Brast07G117700 Brast07G118500 Brast07G136600 Brast07G141000
Brast07G143500 Brast07G151000 Brast07G151200 Brast07G152400 Brast07G154900 Brast07G155400 Brast07G167900 Brast07G172200 Brast07G173900 Brast07G175100 Brast07G178900 Brast07G188600 Brast07G189700 Brast07G190900 Brast07G192300 Brast07G196400 Brast07G200800 Brast07G200900 Brast07G201400 Brast07G206000 Brast07G206100 Brast07G216500 Brast07G218900 Brast07G219000 Brast07G220400
Brast07G221000 Brast07G232700 Brast07G232800 Brast07G233800 Brast07G235100 Brast07G239600 Brast07G242400 Brast07G242500 Brast07G244900 Brast07G245000 Brast07G245400 Brast07G245500 Brast08G002900 Brast08G003800 Brast08G004300 Brast08G005100 Brast08G006200 Brast08G007400 Brast08G013700 Brast08G016700 Brast08G019500 Brast08G019600 Brast08G020600 Brast08G021800 Brast08G022600
Brast08G024500 Brast08G027200 Brast08G028000 Brast08G028100 Brast08G028500 Brast08G029900 Brast08G033400 Brast08G034500 Brast08G036200 Brast08G037300 Brast08G040400 Brast08G042600 Brast08G046200 Brast08G046400 Brast08G047200 Brast08G052800 Brast08G053500 Brast08G054300 Brast08G054500 Brast08G057000 Brast08G057300 Brast08G057400 Brast08G060800 Brast08G063100 Brast08G063400
Brast08G067100 Brast08G070400 Brast08G071000 Brast08G074000 Brast08G078100 Brast08G082300 Brast08G090400 Brast08G092800 Brast08G095400 Brast08G095600 Brast08G107700 Brast08G109500 Brast08G112700 Brast08G115300 Brast08G117200 Brast08G117400 Brast08G117600 Brast08G122000 Brast08G124700 Brast08G125300 Brast08G126200 Brast08G126300 Brast08G130800 Brast08G131600 Brast08G134900
Brast08G137700 Brast08G139600 Brast08G140200 Brast08G148100 Brast08G149400 Brast08G150500 Brast08G153700 Brast08G160500 Brast08G180300 Brast08G180900 Brast08G184200 Brast08G186700 Brast08G194000 Brast08G194600 Brast08G194700 Brast08G195200 Brast08G195700 Brast08G199300 Brast08G202500 Brast08G205500 Brast08G209600 Brast08G211900 Brast08G223500 Brast08G229400 Brast08G243100
Brast08G243600 Brast09G014600 Brast09G018100 Brast09G018200 Brast09G041200 Brast09G045400 Brast09G051200 Brast09G055500 Brast09G063600 Brast09G068200 Brast09G076600 Brast09G085600 Brast09G090300 Brast09G096300 Brast09G098900 Brast09G099200 Brast09G104200 Brast09G106800 Brast09G116400 Brast09G119800 Brast09G122800 Brast09G122900 Brast09G123800 Brast09G124000 Brast09G125400
Brast09G132700 Brast09G138500 Brast09G138600 Brast09G140700 Brast09G145700 Brast09G149100 Brast09G151300 Brast09G152100 Brast09G163000 Brast09G163700 Brast09G163800 Brast09G165500 Brast09G166700 Brast09G172000 Brast09G191700 Brast09G198700 Brast09G208700 Brast09G220500 Brast09G225500 Brast09G228300 Brast09G233800 Brast09G234000 Brast09G236200 Brast09G243300 Brast09G244700
Brast09G244800 Brast09G245700 Brast09G246200 Brast09G250800 Brast09G258700 Brast09G259400 Brast09G260000 Brast09G264600 Brast10G000600 Brast10G008900 Brast10G009700 Brast10G010500 Brast10G011000 Brast10G011400 Brast10G011500 Brast10G014800 Brast10G015000 Brast10G015800 Brast10G016400 Brast10G019200 Brast10G019800 Brast10G034400 Brast10G050900 Brast10G051900 Brast10G053200
Brast10G060400 Brast10G061000 Brast10G061400 Brast10G064700 Brast10G064800 Brast10G070300 Brast10G070700 Brast10G076900 Brast10G080100 Brast10G082900 Brast10G083600 Brast10G085600 Brast10G088300 Brast10G100200 Brast10G100900 Brast10G113500 Brast10G117700 Brast10G122100 Brast10G128300 Brast10G135300 Brast10G137000 Brast10G138900 Brast10G139000 Brast10G139700 Brast10G143000
Brast10G148500 Brast10G153500 Brast10G154700 Brast10G156300 Brast10G165000 Brast10G170200 Brast10G171100 Brast10G171200 Brast10G179500 Brast10G187500 Brast10G187700 Brast10G189800 Brast10G196700 Brast10G197000 Brast10G200900 Brast10G201000

Regulon: Brast06G021500 targets
